Cysteine and methionine metabolism in unclassified Phascolarctobacterium (metagenomic species pangenome msp_2000)
Subsystem of Gut microbiome atlas model msp_2000, a genome-scale metabolic model of unclassified Phascolarctobacterium (metagenomic species pangenome msp_2000). It holds 24 reactions.
The model file names no subsystems; reactions are grouped by the subsystem or pathway that their identifiers have in BiGG, VMH, KEGG or MetaCyc, so a group may be only a fragment of its pathway.

1. L-Serine hydro-lyase (deaminating) (rxn00426), EC 4.3.1.17
   L-Serine <-> H2O + Dehydroalanine  (cytosol)

2. O-Succinyl-L-homoserine succinate-lyase (adding cysteine) (rxn00740), EC 2.5.1.48, 4.2.99.9
   H2O + O-Succinyl-L-homoserine -> NH3 + Succinate + H+ + 2-Oxobutyrate  (cytosol)

3. L-Methionine methanethiol-lyase (deaminating) (rxn00456), EC 4.4.1.11
   H2O + L-Methionine <-> NH3 + 2-Oxobutyrate + MTTL  (cytosol)

4. L-Cystine Lysteine-lyase (deaminating) (rxn01735), EC 4.4.1.1, 4.4.1.8
   H2O + L-Cystine <-> NH3 + Pyruvate + Thiocysteine  (cytosol)

5. L-cysteate bisulfite-lyase (deaminating) (rxn07450), EC 4.4.1.25
   H2O + L-Cysteate -> NH3 + Pyruvate + Sulfite  (cytosol)

6. ATP:L-methione S-adenosyltransferase (rxn00126), EC 2.5.1.6
   H2O + ATP + L-Methionine <-> Phosphate + PPi + S-Adenosyl-L-methionine  (cytosol)

7. S-Adenosyl-L-methionine carboxy-lyase (rxn00127), EC 4.1.1.50
   S-Adenosyl-L-methionine + H+ -> CO2 + S-Adenosylmethioninamine  (cytosol)

8. S-Adenosylmethioninamine:putrescine 3-aminopropyltransferase (rxn01406), EC 2.5.1.16
   Putrescine + S-Adenosylmethioninamine -> H+ + 5-Methylthioadenosine + Spermidine  (cytosol)

9. 5'-Methylthioadenosine:orthophosphate (rxn01022), EC 2.4.2.28
   Phosphate + H+ + 5-Methylthioadenosine <-> Adenine + methylthioribose-1-phosphate  (cytosol)

10. S-Adenosyl-L-homocysteine homocysteinylribohydrolase (rxn00143), EC 3.2.2.9
   H2O + S-Adenosyl-homocysteine <-> Adenine + S-Ribosylhomocysteine  (cytosol)

11. 5-Methylthio-5-deoxy-D-ribose-1-phosphate ketol-isomerase (rxn03057), EC 5.3.1.23
   methylthioribose-1-phosphate <-> methylthioribulose-1-phosphate  (cytosol)

12. S-Adenosylmethioninamine:putrescine 3-aminopropyltransferase (rxn02061), EC 2.5.1.16, 2.5.1.22
   Spermidine + S-Adenosylmethioninamine -> H+ + 5-Methylthioadenosine + Spermine  (cytosol)

13. S-Adenosyl-L-homocysteine hydrolase (rxn00141), EC 3.3.1.1
   Adenosine + Homocysteine -> H2O + S-Adenosyl-homocysteine  (cytosol)

14. L-Cysteine L-homocysteine-lyase (deaminating) (rxn00566), EC 4.1.99.1, 4.4.1.1, 4.4.1.8
   H2O + L-Cysteine -> NH3 + Pyruvate + H2S  (cytosol)

15. O3-Acetyl-L-serine acetate-lyase (adding hydrogen sulfide) (rxn00649), EC 2.5.1.47, 2.5.1.65, 4.2.99.8
   H2S + O-Acetyl-L-serine -> Acetate + H+ + L-Cysteine  (cytosol)

16. O-Acetyl-L-homoserine succinate-lyase (adding cysteine) (rxn02302), EC 2.5.1.49, 4.2.99.9
   L-Cysteine + O-Acetyl-L-homoserine <-> Acetate + Cystathionine  (cytosol)

17. L-Cysteine:oxygen oxidoreductase (rxn00645), EC 1.13.11.20
   O2 + L-Cysteine -> H+ + 3-Sulfinoalanine  (cytosol)

18. L-Cysteine:2-oxoglutarate aminotransferase (rxn00647), EC 2.6.1.3, 2.6.1.1
   2-Oxoglutarate + L-Cysteine <-> L-Glutamate + Mercaptopyruvate  (cytosol)

19. L-Cysteate:2-oxoglutarate aminotransferase (rxn01757), EC 2.6.1.1
   2-Oxoglutarate + L-Cysteate <-> L-Glutamate + 3-Sulfopyruvate  (cytosol)

20. 3-Sulfino-L-alanine:2-oxoglutarate aminotransferase (rxn01906), EC 2.6.1.1
   L-Glutamate + 3-Sulfinopyruvate -> 2-Oxoglutarate + 3-Sulfinoalanine  (cytosol)

21. 2-keto-4-methylthiobutyrate transamination (rxn05108), EC 2.6.1.5, 2.6.1.57
   L-Glutamate + 4-methylthio 2-oxobutyrate <-> 2-Oxoglutarate + L-Methionine  (cytosol)

22. 3-Mercaptolactate:NAD+ oxidoreductase (rxn02228), EC 1.1.1.27
   NADH + H+ + Mercaptopyruvate -> NAD + 3-Mercaptolactate  (cytosol)

23. O-Succinyl-L-homoserine succinate-lyase (adding cysteine) (rxn05957), EC 2.5.1.48, 4.2.99.9, 2.5.1.-
   H2S + O-Succinyl-L-homoserine -> Succinate + H+ + Homocysteine  (cytosol)

24. 5-Methyltetrahydrofolate:L-homocysteine S-methyltransferase (rxn00693), EC 2.1.1.13, 2.1.1.14
   5-Methyltetrahydrofolate + Homocysteine -> L-Methionine + Tetrahydrofolate  (cytosol)